IMP biosynthesis via de novo pathway in Falseniella ignava CCUG 37419

Class: Purine metabolism. Proteins placed by automatic annotation (unreviewed entries).

Sub-pathway: IMP from 5-formamido-1-(5-phospho-D-ribosyl)imidazole-4-carboxamide
Step 1 of 1: IMP cyclohydrolase (EC 3.5.4.10); phosphoribosylaminoimidazolecarboxamide formyltransferase (EC 2.1.2.3). Genes: purH (HMPREF9707_01263, K1LCL5)
  IMP + H2O = 5-formamido-1-(5-phospho-D-ribosyl)imidazole-4-carboxamide [RHEA:18445]
  (6R)-10-formyltetrahydrofolate + 5-amino-1-(5-phospho-beta-D-ribosyl)imidazole-4-carboxamide = 5-formamido-1-(5-phospho-D-ribosyl)imidazole-4-carboxamide + (6S)-5,6,7,8-tetrahydrofolate [RHEA:22192]

Sub-pathway: N(1)-(5-phospho-D-ribosyl)glycinamide from 5-phospho-alpha-D-ribose 1-diphosphate
Step 1 of 2: amidophosphoribosyltransferase (EC 2.4.2.14). Genes: HMPREF9707_01260 (K1LQH3)
  5-phospho-beta-D-ribosylamine + L-glutamate + diphosphate = 5-phospho-alpha-D-ribose 1-diphosphate + L-glutamine + H2O [RHEA:14905]
Step 2 of 2: phosphoribosylamine--glycine ligase (EC 6.3.4.13). Genes: purD (HMPREF9707_01264, K1LI91)
  5-phospho-beta-D-ribosylamine + glycine + ATP = N(1)-(5-phospho-beta-D-ribosyl)glycinamide + ADP + phosphate + H(+) [RHEA:17453]

Sub-pathway: N(2)-formyl-N(1)-(5-phospho-D-ribosyl)glycinamide from N(1)-(5-phospho-D-ribosyl)glycinamide (10-formyl THF route)
Step 1 of 1: phosphoribosylglycinamide formyltransferase 1 (EC 2.1.2.2). Genes: purN (HMPREF9707_01262, K1ME83)
  N(1)-(5-phospho-beta-D-ribosyl)glycinamide + (6R)-10-formyltetrahydrofolate = N(2)-formyl-N(1)-(5-phospho-beta-D-ribosyl)glycinamide + (6S)-5,6,7,8-tetrahydrofolate + H(+) [RHEA:15053]

Sub-pathway: 5-amino-1-(5-phospho-D-ribosyl)imidazole from N(2)-formyl-N(1)-(5-phospho-D-ribosyl)glycinamide
Step 2 of 2: phosphoribosylformylglycinamidine cyclo-ligase (EC 6.3.3.1). Genes: purM (HMPREF9707_01261, K1LW66)
  2-formamido-N(1)-(5-O-phospho-beta-D-ribosyl)acetamidine + ATP = 5-amino-1-(5-phospho-beta-D-ribosyl)imidazole + ADP + phosphate + H(+) [RHEA:23032]

Sub-pathway: 5-amino-1-(5-phospho-D-ribosyl)imidazole-4-carboxylate from 5-amino-1-(5-phospho-D-ribosyl)imidazole (N5-CAIR route)
Step 2 of 2: 5-(carboxyamino)imidazole ribonucleotide mutase (EC 5.4.99.18). Genes: purE (HMPREF9707_01259, K1LI86)
  5-carboxyamino-1-(5-phospho-D-ribosyl)imidazole + H(+) = 5-amino-1-(5-phospho-D-ribosyl)imidazole-4-carboxylate [RHEA:13193]

Sub-pathway: 5-amino-1-(5-phospho-D-ribosyl)imidazole-4-carboxamide from 5-amino-1-(5-phospho-D-ribosyl)imidazole-4-carboxylate
Step 1 of 2: phosphoribosylaminoimidazolesuccinocarboxamide synthase (EC 6.3.2.6). Genes: HMPREF9707_01257 (K1ME80)
  5-amino-1-(5-phospho-D-ribosyl)imidazole-4-carboxylate + L-aspartate + ATP = (2S)-2-[5-amino-1-(5-phospho-beta-D-ribosyl)imidazole-4-carboxamido]succinate + ADP + phosphate + 2 H(+) [RHEA:22628]
